AGORA2 Methanomassiliicoccus luminyensis B10: genome-scale metabolic model of Methanomassiliicoccus luminyensis B10 (version 2.01)
AGORA2 reconstructs the metabolism of human-associated microbes: drafts from KBase/ModelSEED refined with the DEMETER pipeline (Heinken et al. 2023, PMID 36658342).

The model has 1023 reactions, 1023 metabolites and 399 genes. Metabolites by compartment: cytoplasm 812, extracellular 106, periplasm 105.
Reactions are grouped by the subsystem they have in other AGORA2 strains.

Subsystems (reactions, genes):
- Transport, periplasmatic: 213, 0
- Exchange/demand reaction: 114, 34
- Fatty acid synthesis: 69, 2
- Glycerophospholipid metabolism: 62, 9
- Nucleotide interconversion: 34, 17
- Vitamin B12 metabolism: 29, 21
- Lipopolysaccharide biosynthesis: 29, 2
- Valine, leucine, and isoleucine metabolism: 28, 19
- Arginine and proline metabolism: 26, 24
- Glycolysis/gluconeogenesis: 21, 23
- Cell wall biosynthesis: 21, 7
- Folate metabolism: 18, 13
- Peptide metabolism: 18, 3
- Citric acid cycle: 15, 12
- Methionine and cysteine metabolism: 15, 23
- Glycine, serine, alanine, and threonine metabolism: 15, 22
- Histidine metabolism: 13, 12
- Respiration: 12, 4
- Purine synthesis: 11, 14
- NAD metabolism: 11, 10
- Terpenoid backbone biosynthesis: 11, 2
- Pentose phosphate pathway: 11, 9
- CoA synthesis: 10, 7
- Pyrimidine synthesis: 10, 12
- Glutamate metabolism: 10, 8
- Methane metabolism: 9, 8
- Tryptophan metabolism: 9, 11
- Pyruvate metabolism: 8, 14
- Lysine metabolism: 8, 7
- Thiamine metabolism: 8, 7
- Vitamin B2 metabolism: 8, 6
- Phenylalanine metabolism: 8, 8
- Glyoxylate and dicarboxylate metabolism: 8, 6
- Vitamin B6 metabolism: 7, 6
- Alanine and aspartate metabolism: 7, 9
- Aminosugar metabolism: 7, 6
- Fatty acid oxidation: 6, 2
- Urea cycle: 6, 6
- Fructose and mannose metabolism: 6, 8
- Heme synthesis: 6, 6
- Propanoate metabolism: 5, 5
- Reactions with no subsystem: 5, 3
- Squalene and cholesterol synthesis: 5, 7
- Purine catabolism: 4, 4
- Pentose and glucuronate interconversions: 4, 7
- Beta-alanine metabolism: 4, 4
- Cholesterol metabolism: 4, 4
- Inositol phosphate metabolism: 4, 2
- Nucleotide salvage pathway: 3, 2
- Glutathione metabolism: 3, 4
- Pyrimidine catabolism: 3, 2
- Unassigned: 3, 3
- Tyrosine metabolism: 3, 7
- Ascorbate and aldarate metabolism: 2, 2
- Butanoate metabolism: 2, 2
- Biotin metabolism: 2, 4
- Nucleotide sugar metabolism: 2, 3
- Galactose metabolism: 2, 4
- tRNA Charging: 2, 2
- Miscellaneous: 2, 1
- Ubiquinone and other terpenoid-quinone biosynthesis: 2, 3
- Selenoamino acid metabolism: 2, 2
- ROS detoxification: 2, 4
- Sulfur metabolism: 2, 3
- Starch and sucrose metabolism: 2, 2
- Aminobenzoate degradation: 1, 1
- Transport, extracellular: 1, 0
- Benzoate degradation: 1, 1
- Exchange and demand reactions: 1, 0
- Tetrahydrobiopterin metabolism: 1, 2
- Drug metabolism: 1, 0
- Biosynthesis of siderophore group nonribosomal peptides: 1, 1
- Nitrogen metabolism: 1, 10
- Oxidative phosphorylation: 1, 1
- Porphyrin and chlorophyll metabolism: 1, 1
- Lipoate metabolism: 1, 2
- Others: 1, 1

Biomass reaction biomass435: 0.0030965 10-Formyltetrahydrofolate + 0.0030965 2-Demethylmenaquinone 8 + 0.0030965 5-Methyltetrahydrofolate + 0.0030965 acyl carrier protein + 0.025011 Peptidoglycan polymer (n subunits) + 0.0030965 Adenosylcobalamin + 0.42793 L-alanine + 0.0030965 S-Adenosyl-L-methionine + 0.2467 L-arginine + 0.20083 L-asparagine + 0.20083 L-aspartate + 40.1102 ATP + 0.0030965 calcium(2+) + 0.0030965 Chloride + 0.010648 cardiolipin (tetraoctadecanoyl, n-C18:0) + 0.010648 cardiolipin (14-methyl-hexadecanoyl, anteiso-C17) + 0.010648 cardiolipin (15-methyl-hexadecanoyl, iso-C17) + 0.0030965 Coenzyme A + 0.0030965 Co2+ + 0.025011 core oligosaccharide lipid A + 0.084104 CTP + 0.0030965 Cu2+ + 0.076146 L-cysteine + 0.012662 dATP + 0.019376 dCTP + 0.019376 dGTP + DNA replication + 0.02504 dTDP-L-rhamnose + 0.012662 dTTP + 0.0030965 Flavin adenine dinucleotide oxidized + 0.0030965 Fe2+ + 0.0030965 Fe3+ + 0.21909 L-glutamine + 0.21909 L-glutamate + 0.50987 Glycine + 0.0030965 Reduced glutathione + 0.13541 GTP + 35.5403 Water + 0.079264 L-histidine + 0.2418 L-isoleucine + 0.0030965 potassium + 0.02504 KDO(2)-lipid IV(A) with laurate + 0.37539 L-leucine + 0.28544 L-lysine + 0.1278 L-methionine + 0.0030965 magnesium + 0.0030965 Mn2+ + 0.0030965 Menaquinone 8 + 0.0030965 Nicotinamide adenine dinucleotide + 0.0030965 Nicotinamide adenine dinucleotide phosphate + 0.010648 phosphatidylethanolamine (dioctadecanoyl, n-C18:0) + 0.010648 Phosphatidylethanolamine (14-methyl-hexadecanoyl, anteiso-C17) + 0.010648 Phosphatidylethanolamine (15-methyl-hexadecanoyl, iso-C17) + 0.010648 Phosphatidylglycerol (dioctadecanoyl, n-C18:0) + 0.010648 Phosphatidylglycerol (14-methyl-hexadecanoyl, anteiso-C17) + 0.010648 Phosphatidylglycerol (15-methyl-hexadecanoyl, iso-C17) + 0.15452 L-phenylalanine + 0.0030965 Protoheme + 0.18435 L-proline + Protein biosynthesis + 0.0030965 Putrescine + 0.0030965 Pyridoxal 5-phosphate + 0.0030965 Ubiquinone-8 + 0.0030965 Riboflavin + RNA transcription + 0.17946 L-serine + 0.0030965 Siroheme + 0.0030965 sulfate + 0.0030965 Spermidine + 0.0030965 5,6,7,8-Tetrahydrofolate + 0.0030965 Thiamine diphosphate + 0.21107 L-threonine + 0.047202 L-tryptophan + 0.12068 L-tyrosine + 0.025011 Undecaprenyl diphosphate + 0.090832 UTP + 0.35223 L-valine + 0.0030965 Zinc => 0.025011 Peptidoglycan polymer (n-1 subunits) + 40 ADP + 0.0030965 apoprotein + Produced biomass + 0.0030965 Cobinamide + 0.0030965 5,6-Dimethylbenzimidazole + 40 proton + 39.9969 hydrogenphosphate + 0.48459 Diphosphate